A KEGG organism pathway
Organism: Silvanigrella aquatica (Prokaryotes > Bacteria > Bdellovibrionota > Silvanigrella)
The steps and any description are KEGG's general ones. This genome's genes are matched to them by orthology.

[Genes]
- AXG55_10400: hypothetical protein [K12340]
- AXG55_04920: type II secretion system protein GspD [K02453]
- AXG55_04905: hypothetical protein [K02456]
- AXG55_04890: hypothetical protein [K02459]
- AXG55_04915: hypothetical protein [K02454; EC 7.4.2.8]
- AXG55_05095: protein-export membrane protein SecD [K03072]
- AXG55_05100: protein-export membrane protein SecF [K03074]
- AXG55_02595: preprotein translocase subunit SecE [K03073]
- AXG55_02700: preprotein translocase subunit SecG [K03075]
- AXG55_11575: preprotein translocase subunit SecY [K03076]
- AXG55_05090: preprotein translocase subunit YajC [K03210]
- AXG55_08590: hypothetical protein [K03217]
- secA (AXG55_09855): preprotein translocase subunit SecA [K03070; EC 7.4.2.8]
- AXG55_10295: signal recognition particle-docking protein FtsY [K03110]
- AXG55_03155: signal recognition particle protein [K03106; EC 3.6.5.4]
- AXG55_10240: hypothetical protein [K03116]
- AXG55_00585: hypothetical protein [K03117]
- AXG55_08930: twin arginine-targeting protein translocase TatC [K03118]
- AXG55_14450: hypothetical protein [K03194]
- AXG55_14785: hypothetical protein [K03194]
- AXG55_04480: hypothetical protein [K11904]

This pathway is Bacterial secretion system - Silvanigrella aquatica.
KEGG pathway saqi03070
Class: Environmental Information Processing > Membrane transport
